# RNA processing > mRNA silencing > transacting siRNA pathway > regulatory protein (CLSY3/4)

Organism: Brassica rapa
Source: MapMan bin assignment (PLAZA 5.0)

Genes assigned to this bin (4):
- BraA03t13498Z
- BraA07t28584Z
- BraA08t33283Z
- BraA10t42690Z

Identifier: 16.9.1.2
Parent bin: RNA processing > mRNA silencing > transacting siRNA pathway
